# oculopharyngodistal myopathy 1

Organism: Mus musculus
Source: Rat Genome Database disease ontology annotations
Evidence codes: ISO sequence orthology

An oculopharyngodistal myopathy that is characterized by adult-onset ptosis, external ophthalmoplegia, facial muscle weakness, distal limb muscle weakness and atrophy, and pharyngeal involvement, resulting in dysphagia and dysarthria, and that has material basis in heterozygous trinucleotide repeat expansion (CGG) in the 5-prime untranslated region of the LRP12 gene on chromosome 8q22.

Genes annotated directly (1):
- Lrp12 (low density lipoprotein-related protein 12): ISO from OMIM

Identifier: DOID:0081297
Synonyms: OPDM1
Parent terms: is a autosomal dominant disease; is a oculopharyngodistal myopathy
